Organism: Saccharopolyspora rhizosphaerae. Proteins placed by automatic annotation (unreviewed entries).

Other members. Genes: EIL87_20790 (A0A3R8PXT9)

Pathway: LPS core biosynthesis (bacterial outer membrane biogenesis) in Saccharopolyspora rhizosphaerae.
